Organism: Lolium perenne
Source: MapMan bin assignment (PLAZA 5.0)

Genes assigned to this bin (1):
- V3.Lp_chr3_0G21280

MapMan bin: Photosynthesis > photophosphorylation > chlororespiration > NADH dehydrogenase-like (NDH) complex > subcomplex A > component NdhN
Identifier: 1.1.8.1.2.7
Parent bin: Photosynthesis > photophosphorylation > chlororespiration > NADH dehydrogenase-like (NDH) complex > subcomplex A
